Organism: Lentilactobacillus parafarraginis F0439. Proteins placed by automatic annotation (unreviewed entries).

Sub-pathway: (S)-3-hydroxy-3-methylglutaryl-CoA from (R)-mevalonate
Step 1 of 1: hydroxymethylglutaryl-CoA reductase (EC 1.1.1.88). Genes: HMPREF9103_00269 (G9ZKM1)
  (R)-mevalonate + 2 NAD(+) + CoA = (3S)-3-hydroxy-3-methylglutaryl-CoA + 2 NADH + 2 H(+) [RHEA:14833]

Pathway: (R)-mevalonate degradation (metabolic intermediate metabolism) in Lentilactobacillus parafarraginis F0439.
